Organism: Vannielia litorea. Proteins placed by automatic annotation (unreviewed entries).

Member: 3-deoxy-8-phosphooctulonate synthase (EC 2.5.1.55). Genes: kdsA (SAMN05444002_2255, A0A1N6G716)
  D-arabinose 5-phosphate + phosphoenolpyruvate + H2O = 3-deoxy-alpha-D-manno-2-octulosonate-8-phosphate + phosphate [RHEA:14053]

Pathway: lipopolysaccharide biosynthesis (bacterial outer membrane biogenesis) in Vannielia litorea.
